Organism: Trifolium pratense
Source: MapMan bin assignment (PLAZA 5.0)

Genes assigned to this bin (1):
- TPR.G28306

MapMan bin: Photosynthesis > photophosphorylation > ATP synthase complex > assembly > assembly factor (CGL160)
Identifier: 1.1.9.3.1
Parent bin: Photosynthesis > photophosphorylation > ATP synthase complex > assembly
